Organism: Prunus persica
Source: PlantRegMap (part 3 of 3)
Method: promoter scan with the factor's binding motif, no further support

Genes with the motif in their promoter, continued:
Prupe.6G009800, Prupe.6G010100, Prupe.6G010300, Prupe.6G010700, Prupe.6G010900, Prupe.6G011600, Prupe.6G011800, Prupe.6G011900, Prupe.6G012800, Prupe.6G013400, Prupe.6G014100, Prupe.6G014200, Prupe.6G014300, Prupe.6G014700, Prupe.6G014900, Prupe.6G015100, Prupe.6G015200, Prupe.6G017900, Prupe.6G018600, Prupe.6G019500, Prupe.6G019600, Prupe.6G019700, Prupe.6G020000, Prupe.6G021200, Prupe.6G021300,
Prupe.6G021700, Prupe.6G022500, Prupe.6G022800, Prupe.6G023200, Prupe.6G023600, Prupe.6G023700, Prupe.6G024600, Prupe.6G026500, Prupe.6G026600, Prupe.6G026700, Prupe.6G027300, Prupe.6G027700, Prupe.6G028800, Prupe.6G029600, Prupe.6G029800, Prupe.6G031100, Prupe.6G031400, Prupe.6G031600, Prupe.6G032500, Prupe.6G032800, Prupe.6G033200, Prupe.6G033300, Prupe.6G033400, Prupe.6G033800, Prupe.6G034300,
Prupe.6G034800, Prupe.6G035300, Prupe.6G036000, Prupe.6G036800, Prupe.6G036900, Prupe.6G037300, Prupe.6G038100, Prupe.6G038200, Prupe.6G038900, Prupe.6G039400, Prupe.6G040000, Prupe.6G040200, Prupe.6G040900, Prupe.6G041000, Prupe.6G041300, Prupe.6G042200, Prupe.6G042400, Prupe.6G042600, Prupe.6G043000, Prupe.6G043200, Prupe.6G043400, Prupe.6G044900, Prupe.6G045100, Prupe.6G045400, Prupe.6G045700,
Prupe.6G047300, Prupe.6G047900, Prupe.6G048000, Prupe.6G048400, Prupe.6G048800, Prupe.6G049500, Prupe.6G049700, Prupe.6G049800, Prupe.6G050400, Prupe.6G050700, Prupe.6G051800, Prupe.6G051900, Prupe.6G053100, Prupe.6G053700, Prupe.6G054500, Prupe.6G054700, Prupe.6G056200, Prupe.6G056400, Prupe.6G056800, Prupe.6G057300, Prupe.6G057500, Prupe.6G058600, Prupe.6G058700, Prupe.6G059800, Prupe.6G060400,
Prupe.6G061200, Prupe.6G061400, Prupe.6G063200, Prupe.6G063300, Prupe.6G063500, Prupe.6G063800, Prupe.6G064000, Prupe.6G064700, Prupe.6G065100, Prupe.6G065400, Prupe.6G066500, Prupe.6G067300, Prupe.6G067900, Prupe.6G068200, Prupe.6G068300, Prupe.6G069500, Prupe.6G069600, Prupe.6G070700, Prupe.6G071000, Prupe.6G071600, Prupe.6G071900, Prupe.6G072400, Prupe.6G073100, Prupe.6G073400, Prupe.6G073500,
Prupe.6G073600, Prupe.6G073800, Prupe.6G074600, Prupe.6G075100, Prupe.6G075600, Prupe.6G077000, Prupe.6G077100, Prupe.6G077500, Prupe.6G078000, Prupe.6G078300, Prupe.6G080100, Prupe.6G081700, Prupe.6G082300, Prupe.6G082400, Prupe.6G083100, Prupe.6G083600, Prupe.6G084200, Prupe.6G084300, Prupe.6G084800, Prupe.6G086700, Prupe.6G088000, Prupe.6G089700, Prupe.6G090000, Prupe.6G091700, Prupe.6G093900,
Prupe.6G094800, Prupe.6G095700, Prupe.6G095900, Prupe.6G096300, Prupe.6G096900, Prupe.6G097100, Prupe.6G097500, Prupe.6G098200, Prupe.6G098800, Prupe.6G099500, Prupe.6G100500, Prupe.6G100800, Prupe.6G102000, Prupe.6G102100, Prupe.6G102200, Prupe.6G102600, Prupe.6G103900, Prupe.6G104000, Prupe.6G104200, Prupe.6G104600, Prupe.6G105200, Prupe.6G106300, Prupe.6G107700, Prupe.6G107900, Prupe.6G108000,
Prupe.6G108100, Prupe.6G108400, Prupe.6G108800, Prupe.6G109600, Prupe.6G110500, Prupe.6G110900, Prupe.6G111400, Prupe.6G111600, Prupe.6G111900, Prupe.6G112200, Prupe.6G112300, Prupe.6G113400, Prupe.6G115100, Prupe.6G115900, Prupe.6G116100, Prupe.6G116300, Prupe.6G116400, Prupe.6G117300, Prupe.6G117900, Prupe.6G120300, Prupe.6G120600, Prupe.6G121900, Prupe.6G122400, Prupe.6G122700, Prupe.6G122900,
Prupe.6G123000, Prupe.6G123200, Prupe.6G123300, Prupe.6G124500, Prupe.6G126600, Prupe.6G127000, Prupe.6G128600, Prupe.6G128900, Prupe.6G129600, Prupe.6G129900, Prupe.6G130200, Prupe.6G130400, Prupe.6G130500, Prupe.6G130800, Prupe.6G131500, Prupe.6G132500, Prupe.6G133000, Prupe.6G133600, Prupe.6G133700, Prupe.6G134000, Prupe.6G135700, Prupe.6G135800, Prupe.6G136200, Prupe.6G136600, Prupe.6G137400,
Prupe.6G137800, Prupe.6G137900, Prupe.6G138000, Prupe.6G138300, Prupe.6G138500, Prupe.6G139000, Prupe.6G139300, Prupe.6G139800, Prupe.6G139900, Prupe.6G140100, Prupe.6G140200, Prupe.6G140600, Prupe.6G140900, Prupe.6G141200, Prupe.6G142200, Prupe.6G142300, Prupe.6G142500, Prupe.6G142700, Prupe.6G143100, Prupe.6G143900, Prupe.6G144200, Prupe.6G144900, Prupe.6G146000, Prupe.6G146200, Prupe.6G147200,
Prupe.6G147300, Prupe.6G147600, Prupe.6G147800, Prupe.6G148500, Prupe.6G148700, Prupe.6G148800, Prupe.6G149800, Prupe.6G149900, Prupe.6G150800, Prupe.6G151100, Prupe.6G151400, Prupe.6G151800, Prupe.6G152400, Prupe.6G152900, Prupe.6G155100, Prupe.6G155700, Prupe.6G156200, Prupe.6G156400, Prupe.6G156500, Prupe.6G156800, Prupe.6G157000, Prupe.6G157100, Prupe.6G159700, Prupe.6G160300, Prupe.6G160500,
Prupe.6G160600, Prupe.6G161100, Prupe.6G161500, Prupe.6G162400, Prupe.6G162700, Prupe.6G162900, Prupe.6G163400, Prupe.6G164800, Prupe.6G165500, Prupe.6G166200, Prupe.6G167300, Prupe.6G167700, Prupe.6G167900, Prupe.6G168100, Prupe.6G169700, Prupe.6G170300, Prupe.6G170900, Prupe.6G171500, Prupe.6G171600, Prupe.6G171700, Prupe.6G171800, Prupe.6G172800, Prupe.6G172900, Prupe.6G173000, Prupe.6G173200,
Prupe.6G173900, Prupe.6G174900, Prupe.6G175000, Prupe.6G175100, Prupe.6G175200, Prupe.6G176200, Prupe.6G176600, Prupe.6G177400, Prupe.6G178200, Prupe.6G178900, Prupe.6G179400, Prupe.6G180100, Prupe.6G180900, Prupe.6G181800, Prupe.6G181900, Prupe.6G182000, Prupe.6G182100, Prupe.6G182300, Prupe.6G182800, Prupe.6G183200, Prupe.6G183500, Prupe.6G183600, Prupe.6G183700, Prupe.6G184000, Prupe.6G184400,
Prupe.6G185300, Prupe.6G186500, Prupe.6G186600, Prupe.6G186800, Prupe.6G187300, Prupe.6G187700, Prupe.6G188100, Prupe.6G188300, Prupe.6G189600, Prupe.6G189700, Prupe.6G190000, Prupe.6G190900, Prupe.6G191000, Prupe.6G191200, Prupe.6G191600, Prupe.6G191800, Prupe.6G192400, Prupe.6G192500, Prupe.6G192800, Prupe.6G193200, Prupe.6G196000, Prupe.6G196700, Prupe.6G197600, Prupe.6G198000, Prupe.6G198700,
Prupe.6G199400, Prupe.6G199600, Prupe.6G200000, Prupe.6G201400, Prupe.6G202300, Prupe.6G202900, Prupe.6G203000, Prupe.6G203200, Prupe.6G203700, Prupe.6G204000, Prupe.6G204100, Prupe.6G204200, Prupe.6G204800, Prupe.6G204900, Prupe.6G207100, Prupe.6G208500, Prupe.6G208600, Prupe.6G208800, Prupe.6G209700, Prupe.6G209800, Prupe.6G209900, Prupe.6G210000, Prupe.6G210600, Prupe.6G211100, Prupe.6G211300,
Prupe.6G211700, Prupe.6G212700, Prupe.6G212900, Prupe.6G213500, Prupe.6G214300, Prupe.6G215100, Prupe.6G215900, Prupe.6G216000, Prupe.6G217200, Prupe.6G217600, Prupe.6G218000, Prupe.6G218100, Prupe.6G218900, Prupe.6G219400, Prupe.6G220300, Prupe.6G221100, Prupe.6G221300, Prupe.6G221900, Prupe.6G222200, Prupe.6G222700, Prupe.6G223600, Prupe.6G224500, Prupe.6G224800, Prupe.6G225500, Prupe.6G225900,
Prupe.6G226500, Prupe.6G226600, Prupe.6G226900, Prupe.6G227700, Prupe.6G229000, Prupe.6G229200, Prupe.6G229700, Prupe.6G229800, Prupe.6G230500, Prupe.6G231700, Prupe.6G231900, Prupe.6G233400, Prupe.6G233600, Prupe.6G233700, Prupe.6G233900, Prupe.6G234500, Prupe.6G235400, Prupe.6G236500, Prupe.6G237000, Prupe.6G237100, Prupe.6G238800, Prupe.6G239000, Prupe.6G239200, Prupe.6G239800, Prupe.6G240300,
Prupe.6G240800, Prupe.6G241300, Prupe.6G241900, Prupe.6G242200, Prupe.6G242400, Prupe.6G243700, Prupe.6G243900, Prupe.6G245200, Prupe.6G246900, Prupe.6G248800, Prupe.6G249500, Prupe.6G249900, Prupe.6G250500, Prupe.6G251400, Prupe.6G251800, Prupe.6G252200, Prupe.6G252300, Prupe.6G252500, Prupe.6G252600, Prupe.6G252800, Prupe.6G252900, Prupe.6G253100, Prupe.6G254500, Prupe.6G255000, Prupe.6G255100,
Prupe.6G255400, Prupe.6G256800, Prupe.6G257100, Prupe.6G258500, Prupe.6G259200, Prupe.6G259400, Prupe.6G260000, Prupe.6G260900, Prupe.6G261600, Prupe.6G262900, Prupe.6G263100, Prupe.6G263500, Prupe.6G263900, Prupe.6G265500, Prupe.6G266100, Prupe.6G266200, Prupe.6G266400, Prupe.6G266600, Prupe.6G267000, Prupe.6G267500, Prupe.6G267800, Prupe.6G268100, Prupe.6G268400, Prupe.6G269400, Prupe.6G269800,
Prupe.6G270800, Prupe.6G271300, Prupe.6G271400, Prupe.6G271700, Prupe.6G271800, Prupe.6G273000, Prupe.6G273300, Prupe.6G273700, Prupe.6G274200, Prupe.6G276000, Prupe.6G276100, Prupe.6G276500, Prupe.6G276800, Prupe.6G278200, Prupe.6G278600, Prupe.6G280500, Prupe.6G281700, Prupe.6G282000, Prupe.6G282100, Prupe.6G282400, Prupe.6G283300, Prupe.6G283900, Prupe.6G284000, Prupe.6G284300, Prupe.6G285200,
Prupe.6G285300, Prupe.6G285500, Prupe.6G286500, Prupe.6G286700, Prupe.6G287000, Prupe.6G287600, Prupe.6G288000, Prupe.6G288200, Prupe.6G289700, Prupe.6G291600, Prupe.6G291700, Prupe.6G292000, Prupe.6G293200, Prupe.6G294200, Prupe.6G295200, Prupe.6G295700, Prupe.6G296100, Prupe.6G296600, Prupe.6G296800, Prupe.6G297500, Prupe.6G298000, Prupe.6G298400, Prupe.6G298500, Prupe.6G299100, Prupe.6G300500,
Prupe.6G300600, Prupe.6G300700, Prupe.6G301000, Prupe.6G302100, Prupe.6G304100, Prupe.6G304700, Prupe.6G304800, Prupe.6G304900, Prupe.6G305800, Prupe.6G305900, Prupe.6G306300, Prupe.6G306600, Prupe.6G306800, Prupe.6G307400, Prupe.6G307500, Prupe.6G308000, Prupe.6G310400, Prupe.6G311000, Prupe.6G311200, Prupe.6G311600, Prupe.6G311800, Prupe.6G312000, Prupe.6G312600, Prupe.6G312700, Prupe.6G312800,
Prupe.6G313200, Prupe.6G313600, Prupe.6G314100, Prupe.6G314200, Prupe.6G315600, Prupe.6G316000, Prupe.6G316300, Prupe.6G316500, Prupe.6G316600, Prupe.6G316900, Prupe.6G317000, Prupe.6G317700, Prupe.6G318700, Prupe.6G319100, Prupe.6G319200, Prupe.6G319700, Prupe.6G319900, Prupe.6G320000, Prupe.6G320400, Prupe.6G321600, Prupe.6G322000, Prupe.6G322400, Prupe.6G322800, Prupe.6G323100, Prupe.6G323800,
Prupe.6G325200, Prupe.6G325600, Prupe.6G325800, Prupe.6G327800, Prupe.6G328100, Prupe.6G330700, Prupe.6G330800, Prupe.6G331800, Prupe.6G331900, Prupe.6G332400, Prupe.6G332800, Prupe.6G333100, Prupe.6G333200, Prupe.6G333700, Prupe.6G333800, Prupe.6G334800, Prupe.6G335200, Prupe.6G335600, Prupe.6G335700, Prupe.6G336800, Prupe.6G337200, Prupe.6G338200, Prupe.6G339500, Prupe.6G340300, Prupe.6G340400,
Prupe.6G340600, Prupe.6G341600, Prupe.6G341900, Prupe.6G342200, Prupe.6G343500, Prupe.6G343600, Prupe.6G344000, Prupe.6G344200, Prupe.6G345000, Prupe.6G345400, Prupe.6G346100, Prupe.6G347700, Prupe.6G348100, Prupe.6G348200, Prupe.6G348600, Prupe.6G348800, Prupe.6G351200, Prupe.6G351900, Prupe.6G352700, Prupe.6G353300, Prupe.6G353400, Prupe.6G353500, Prupe.6G354700, Prupe.6G355200, Prupe.6G355700,
Prupe.6G355800, Prupe.6G355900, Prupe.6G356100, Prupe.6G356300, Prupe.6G357100, Prupe.6G357400, Prupe.6G358200, Prupe.6G359600, Prupe.6G359800, Prupe.6G360400, Prupe.6G361100, Prupe.6G361400, Prupe.6G361500, Prupe.6G361900, Prupe.6G362400, Prupe.6G362800, Prupe.6G363400, Prupe.6G364300, Prupe.6G365900, Prupe.7G001000, Prupe.7G002600, Prupe.7G002700, Prupe.7G002900, Prupe.7G003300, Prupe.7G003800,
Prupe.7G004100, Prupe.7G004500, Prupe.7G004800, Prupe.7G005100, Prupe.7G005500, Prupe.7G005900, Prupe.7G006300, Prupe.7G006400, Prupe.7G007100, Prupe.7G007700, Prupe.7G008000, Prupe.7G008100, Prupe.7G008200, Prupe.7G008400, Prupe.7G008900, Prupe.7G010400, Prupe.7G011600, Prupe.7G011800, Prupe.7G012100, Prupe.7G012500, Prupe.7G012800, Prupe.7G014000, Prupe.7G014300, Prupe.7G014900, Prupe.7G015400,
Prupe.7G015700, Prupe.7G015900, Prupe.7G016400, Prupe.7G016600, Prupe.7G018400, Prupe.7G018500, Prupe.7G018700, Prupe.7G018800, Prupe.7G019100, Prupe.7G019400, Prupe.7G019800, Prupe.7G019900, Prupe.7G020800, Prupe.7G020900, Prupe.7G021000, Prupe.7G021100, Prupe.7G021200, Prupe.7G021900, Prupe.7G022000, Prupe.7G022600, Prupe.7G022800, Prupe.7G023400, Prupe.7G024700, Prupe.7G025000, Prupe.7G025200,
Prupe.7G025300, Prupe.7G025500, Prupe.7G025700, Prupe.7G026400, Prupe.7G026700, Prupe.7G027800, Prupe.7G028000, Prupe.7G028300, Prupe.7G028700, Prupe.7G028800, Prupe.7G029000, Prupe.7G030700, Prupe.7G031800, Prupe.7G031900, Prupe.7G032600, Prupe.7G033500, Prupe.7G034400, Prupe.7G036000, Prupe.7G036200, Prupe.7G036300, Prupe.7G036400, Prupe.7G036600, Prupe.7G037800, Prupe.7G038800, Prupe.7G040700,
Prupe.7G042600, Prupe.7G045800, Prupe.7G045900, Prupe.7G047300, Prupe.7G047900, Prupe.7G048000, Prupe.7G048700, Prupe.7G048800, Prupe.7G049600, Prupe.7G049700, Prupe.7G049900, Prupe.7G050800, Prupe.7G051100, Prupe.7G054100, Prupe.7G056500, Prupe.7G056600, Prupe.7G056700, Prupe.7G056900, Prupe.7G057000, Prupe.7G057100, Prupe.7G057400, Prupe.7G057500, Prupe.7G057700, Prupe.7G058000, Prupe.7G058700,
Prupe.7G059100, Prupe.7G059300, Prupe.7G059500, Prupe.7G059600, Prupe.7G061300, Prupe.7G062000, Prupe.7G062600, Prupe.7G063000, Prupe.7G063600, Prupe.7G063700, Prupe.7G064300, Prupe.7G064600, Prupe.7G065000, Prupe.7G065200, Prupe.7G066700, Prupe.7G066800, Prupe.7G066900, Prupe.7G068800, Prupe.7G069000, Prupe.7G069200, Prupe.7G069800, Prupe.7G069900, Prupe.7G070200, Prupe.7G070400, Prupe.7G070500,
Prupe.7G070600, Prupe.7G071500, Prupe.7G072100, Prupe.7G072200, Prupe.7G072500, Prupe.7G072800, Prupe.7G073200, Prupe.7G073400, Prupe.7G073900, Prupe.7G074200, Prupe.7G074900, Prupe.7G075100, Prupe.7G076300, Prupe.7G076400, Prupe.7G077200, Prupe.7G077600, Prupe.7G078000, Prupe.7G078100, Prupe.7G078300, Prupe.7G078700, Prupe.7G079000, Prupe.7G079300, Prupe.7G079500, Prupe.7G080400, Prupe.7G081000,
Prupe.7G081100, Prupe.7G081300, Prupe.7G082000, Prupe.7G082600, Prupe.7G083000, Prupe.7G084000, Prupe.7G084200, Prupe.7G084600, Prupe.7G085300, Prupe.7G086500, Prupe.7G087600, Prupe.7G088000, Prupe.7G088100, Prupe.7G088300, Prupe.7G088500, Prupe.7G088600, Prupe.7G089000, Prupe.7G089200, Prupe.7G089400, Prupe.7G089900, Prupe.7G090200, Prupe.7G090600, Prupe.7G091200, Prupe.7G091700, Prupe.7G091800,
Prupe.7G094700, Prupe.7G095200, Prupe.7G095400, Prupe.7G096000, Prupe.7G096200, Prupe.7G096400, Prupe.7G097600, Prupe.7G098500, Prupe.7G100400, Prupe.7G101400, Prupe.7G101700, Prupe.7G102100, Prupe.7G102200, Prupe.7G102600, Prupe.7G102700, Prupe.7G104200, Prupe.7G107900, Prupe.7G108200, Prupe.7G108300, Prupe.7G108800, Prupe.7G109200, Prupe.7G109400, Prupe.7G109800, Prupe.7G110400, Prupe.7G110700,
Prupe.7G111400, Prupe.7G112100, Prupe.7G113200, Prupe.7G113300, Prupe.7G113400, Prupe.7G113600, Prupe.7G114500, Prupe.7G115300, Prupe.7G115700, Prupe.7G116900, Prupe.7G117000, Prupe.7G117100, Prupe.7G117600, Prupe.7G117900, Prupe.7G118400, Prupe.7G118700, Prupe.7G119400, Prupe.7G121300, Prupe.7G121700, Prupe.7G121800, Prupe.7G122100, Prupe.7G123500, Prupe.7G124200, Prupe.7G124700, Prupe.7G125800,
Prupe.7G126000, Prupe.7G126600, Prupe.7G126700, Prupe.7G126900, Prupe.7G127400, Prupe.7G127800, Prupe.7G127900, Prupe.7G128500, Prupe.7G128900, Prupe.7G129400, Prupe.7G129500, Prupe.7G129700, Prupe.7G129800, Prupe.7G130900, Prupe.7G131200, Prupe.7G131700, Prupe.7G132000, Prupe.7G132800, Prupe.7G133400, Prupe.7G133500, Prupe.7G133600, Prupe.7G133800, Prupe.7G136100, Prupe.7G136700, Prupe.7G137400,
Prupe.7G137700, Prupe.7G139200, Prupe.7G139300, Prupe.7G139500, Prupe.7G142700, Prupe.7G143400, Prupe.7G143500, Prupe.7G144000, Prupe.7G144200, Prupe.7G144500, Prupe.7G144700, Prupe.7G145200, Prupe.7G145900, Prupe.7G146000, Prupe.7G146500, Prupe.7G146600, Prupe.7G146700, Prupe.7G147200, Prupe.7G148000, Prupe.7G148600, Prupe.7G149000, Prupe.7G150000, Prupe.7G150800, Prupe.7G151100, Prupe.7G151200,
Prupe.7G152900, Prupe.7G153000, Prupe.7G153500, Prupe.7G153700, Prupe.7G154500, Prupe.7G154900, Prupe.7G155100, Prupe.7G155700, Prupe.7G156300, Prupe.7G156800, Prupe.7G156900, Prupe.7G157300, Prupe.7G157500, Prupe.7G157800, Prupe.7G158300, Prupe.7G158900, Prupe.7G159100, Prupe.7G160200, Prupe.7G160400, Prupe.7G160800, Prupe.7G161500, Prupe.7G161700, Prupe.7G162900, Prupe.7G163900, Prupe.7G164200,
Prupe.7G164300, Prupe.7G164500, Prupe.7G165200, Prupe.7G166300, Prupe.7G166800, Prupe.7G166900, Prupe.7G167100, Prupe.7G168000, Prupe.7G168400, Prupe.7G169600, Prupe.7G172300, Prupe.7G172400, Prupe.7G172700, Prupe.7G173100, Prupe.7G173200, Prupe.7G173800, Prupe.7G173900, Prupe.7G174200, Prupe.7G174400, Prupe.7G174800, Prupe.7G174900, Prupe.7G175100, Prupe.7G176900, Prupe.7G177200, Prupe.7G177400,
Prupe.7G178000, Prupe.7G178800, Prupe.7G179200, Prupe.7G180800, Prupe.7G181400, Prupe.7G181600, Prupe.7G181800, Prupe.7G182400, Prupe.7G183100, Prupe.7G184500, Prupe.7G184600, Prupe.7G185300, Prupe.7G185800, Prupe.7G186000, Prupe.7G186600, Prupe.7G186800, Prupe.7G186900, Prupe.7G187200, Prupe.7G187600, Prupe.7G188100, Prupe.7G188800, Prupe.7G189100, Prupe.7G189600, Prupe.7G189700, Prupe.7G189800,
Prupe.7G190100, Prupe.7G191200, Prupe.7G191400, Prupe.7G191600, Prupe.7G192100, Prupe.7G192300, Prupe.7G192600, Prupe.7G193700, Prupe.7G193800, Prupe.7G194800, Prupe.7G195200, Prupe.7G195900, Prupe.7G196100, Prupe.7G196200, Prupe.7G197100, Prupe.7G199400, Prupe.7G199700, Prupe.7G199900, Prupe.7G200500, Prupe.7G201300, Prupe.7G202300, Prupe.7G202400, Prupe.7G202700, Prupe.7G203200, Prupe.7G204000,
Prupe.7G204700, Prupe.7G205200, Prupe.7G208300, Prupe.7G208400, Prupe.7G208600, Prupe.7G209700, Prupe.7G209800, Prupe.7G210200, Prupe.7G210600, Prupe.7G210900, Prupe.7G211500, Prupe.7G211600, Prupe.7G212100, Prupe.7G212300, Prupe.7G212400, Prupe.7G212700, Prupe.7G213600, Prupe.7G213800, Prupe.7G214200, Prupe.7G214300, Prupe.7G215000, Prupe.7G215200, Prupe.7G215600, Prupe.7G216700, Prupe.7G217000,
Prupe.7G217900, Prupe.7G218100, Prupe.7G219100, Prupe.7G219300, Prupe.7G219600, Prupe.7G219800, Prupe.7G220900, Prupe.7G221200, Prupe.7G221300, Prupe.7G221500, Prupe.7G221700, Prupe.7G221900, Prupe.7G222500, Prupe.7G222600, Prupe.7G223700, Prupe.7G224200, Prupe.7G224400, Prupe.7G224600, Prupe.7G224700, Prupe.7G225200, Prupe.7G225600, Prupe.7G225700, Prupe.7G226400, Prupe.7G226800, Prupe.7G227500,
Prupe.7G227900, Prupe.7G228700, Prupe.7G229300, Prupe.7G231500, Prupe.7G231600, Prupe.7G231800, Prupe.7G232600, Prupe.7G233300, Prupe.7G233700, Prupe.7G234600, Prupe.7G234700, Prupe.7G235000, Prupe.7G235400, Prupe.7G235500, Prupe.7G235800, Prupe.7G236100, Prupe.7G236500, Prupe.7G236800, Prupe.7G237300, Prupe.7G237700, Prupe.7G237800, Prupe.7G238400, Prupe.7G238800, Prupe.7G238900, Prupe.7G239400,
Prupe.7G240600, Prupe.7G242200, Prupe.7G242900, Prupe.7G243500, Prupe.7G244200, Prupe.7G244700, Prupe.7G245000, Prupe.7G245300, Prupe.7G245400, Prupe.7G246300, Prupe.7G246400, Prupe.7G247100, Prupe.7G248100, Prupe.7G249300, Prupe.7G249800, Prupe.7G250100, Prupe.7G250600, Prupe.7G250800, Prupe.7G251100, Prupe.7G251600, Prupe.7G252500, Prupe.7G253200, Prupe.7G253300, Prupe.7G254300, Prupe.7G254900,
Prupe.7G255100, Prupe.7G256000, Prupe.7G256100, Prupe.7G256400, Prupe.7G256500, Prupe.7G256600, Prupe.7G257000, Prupe.7G257400, Prupe.7G257700, Prupe.7G259500, Prupe.7G259600, Prupe.7G260100, Prupe.7G260200, Prupe.7G260400, Prupe.7G260600, Prupe.7G260700, Prupe.7G260800, Prupe.7G261300, Prupe.7G261500, Prupe.7G261700, Prupe.7G262900, Prupe.7G263300, Prupe.7G264600, Prupe.7G264800, Prupe.7G265000,
Prupe.7G265300, Prupe.7G265400, Prupe.7G265800, Prupe.7G265900, Prupe.7G266000, Prupe.7G267200, Prupe.7G267300, Prupe.7G268100, Prupe.7G268200, Prupe.7G269300, Prupe.7G269500, Prupe.7G269600, Prupe.7G269700, Prupe.7G270500, Prupe.7G270900, Prupe.7G271300, Prupe.8G000400, Prupe.8G001000, Prupe.8G001100, Prupe.8G001400, Prupe.8G001900, Prupe.8G002300, Prupe.8G002700, Prupe.8G002900, Prupe.8G003000,
Prupe.8G006000, Prupe.8G006600, Prupe.8G006800, Prupe.8G008000, Prupe.8G008100, Prupe.8G008400, Prupe.8G009600, Prupe.8G010300, Prupe.8G010400, Prupe.8G010500, Prupe.8G011100, Prupe.8G011500, Prupe.8G011900, Prupe.8G013000, Prupe.8G013200, Prupe.8G013500, Prupe.8G014000, Prupe.8G016400, Prupe.8G016500, Prupe.8G016600, Prupe.8G016900, Prupe.8G019800, Prupe.8G020000, Prupe.8G020300, Prupe.8G020400,
Prupe.8G020600, Prupe.8G021600, Prupe.8G021900, Prupe.8G022700, Prupe.8G023100, Prupe.8G023600, Prupe.8G023800, Prupe.8G024000, Prupe.8G024300, Prupe.8G024900, Prupe.8G025000, Prupe.8G025800, Prupe.8G027900, Prupe.8G028100, Prupe.8G028700, Prupe.8G028900, Prupe.8G029100, Prupe.8G029400, Prupe.8G029800, Prupe.8G029900, Prupe.8G030200, Prupe.8G030500, Prupe.8G031800, Prupe.8G032400, Prupe.8G033300,
Prupe.8G035200, Prupe.8G036300, Prupe.8G036400, Prupe.8G037200, Prupe.8G037600, Prupe.8G037900, Prupe.8G038000, Prupe.8G038400, Prupe.8G038900, Prupe.8G039300, Prupe.8G039500, Prupe.8G039700, Prupe.8G039800, Prupe.8G041800, Prupe.8G042000, Prupe.8G043100, Prupe.8G044400, Prupe.8G044600, Prupe.8G045600, Prupe.8G046000, Prupe.8G046400, Prupe.8G046600, Prupe.8G049000, Prupe.8G049700, Prupe.8G049800,
Prupe.8G049900, Prupe.8G050400, Prupe.8G050600, Prupe.8G050900, Prupe.8G051200, Prupe.8G051500, Prupe.8G052200, Prupe.8G052500, Prupe.8G052700, Prupe.8G053500, Prupe.8G053600, Prupe.8G053700, Prupe.8G054800, Prupe.8G055000, Prupe.8G055500, Prupe.8G055600, Prupe.8G055800, Prupe.8G056100, Prupe.8G056400, Prupe.8G056500, Prupe.8G056700, Prupe.8G057500, Prupe.8G057700, Prupe.8G057800, Prupe.8G058600,
Prupe.8G058700, Prupe.8G059800, Prupe.8G060500, Prupe.8G061100, Prupe.8G061300, Prupe.8G061400, Prupe.8G061600, Prupe.8G062000, Prupe.8G062100, Prupe.8G062400, Prupe.8G062600, Prupe.8G062700, Prupe.8G062800, Prupe.8G063200, Prupe.8G063300, Prupe.8G063400, Prupe.8G063600, Prupe.8G064800, Prupe.8G065000, Prupe.8G065100, Prupe.8G065200, Prupe.8G065400, Prupe.8G066300, Prupe.8G066400, Prupe.8G067000,
Prupe.8G067400, Prupe.8G067600, Prupe.8G068000, Prupe.8G068200, Prupe.8G068500, Prupe.8G068700, Prupe.8G068900, Prupe.8G069300, Prupe.8G070000, Prupe.8G070100, Prupe.8G070200, Prupe.8G070400, Prupe.8G070800, Prupe.8G072500, Prupe.8G073000, Prupe.8G073800, Prupe.8G074900, Prupe.8G075200, Prupe.8G076500, Prupe.8G077900, Prupe.8G078100, Prupe.8G078200, Prupe.8G080000, Prupe.8G082100, Prupe.8G083100,
Prupe.8G083800, Prupe.8G084100, Prupe.8G084600, Prupe.8G084800, Prupe.8G085300, Prupe.8G086700, Prupe.8G087200, Prupe.8G088000, Prupe.8G088600, Prupe.8G088800, Prupe.8G089400, Prupe.8G089600, Prupe.8G089700, Prupe.8G090000, Prupe.8G091700, Prupe.8G091900, Prupe.8G092400, Prupe.8G092600, Prupe.8G093600, Prupe.8G094100, Prupe.8G094200, Prupe.8G094300, Prupe.8G094600, Prupe.8G094700, Prupe.8G094900,
Prupe.8G095200, Prupe.8G095300, Prupe.8G095800, Prupe.8G096700, Prupe.8G097300, Prupe.8G097500, Prupe.8G098200, Prupe.8G098500, Prupe.8G099500, Prupe.8G100100, Prupe.8G100200, Prupe.8G100800, Prupe.8G100900, Prupe.8G101700, Prupe.8G102100, Prupe.8G102600, Prupe.8G104000, Prupe.8G104100, Prupe.8G104200, Prupe.8G104300, Prupe.8G104400, Prupe.8G106200, Prupe.8G106300, Prupe.8G107900, Prupe.8G110300,
Prupe.8G111100, Prupe.8G111200, Prupe.8G111500, Prupe.8G111700, Prupe.8G112100, Prupe.8G112900, Prupe.8G113000, Prupe.8G113300, Prupe.8G113800, Prupe.8G114000, Prupe.8G114200, Prupe.8G115700, Prupe.8G116300, Prupe.8G117700, Prupe.8G117800, Prupe.8G118200, Prupe.8G119500, Prupe.8G120200, Prupe.8G120300, Prupe.8G121000, Prupe.8G123300, Prupe.8G123400, Prupe.8G125700, Prupe.8G126600, Prupe.8G126800,
Prupe.8G127100, Prupe.8G127400, Prupe.8G127900, Prupe.8G129300, Prupe.8G129500, Prupe.8G129600, Prupe.8G129900, Prupe.8G130400, Prupe.8G131800, Prupe.8G134200, Prupe.8G134500, Prupe.8G135500, Prupe.8G135900, Prupe.8G136100, Prupe.8G137300, Prupe.8G137400, Prupe.8G137500, Prupe.8G137600, Prupe.8G138000, Prupe.8G138600, Prupe.8G138900, Prupe.8G139600, Prupe.8G139700, Prupe.8G140300, Prupe.8G140900,
Prupe.8G142100, Prupe.8G142200, Prupe.8G142400, Prupe.8G142700, Prupe.8G143700, Prupe.8G143800, Prupe.8G143900, Prupe.8G144300, Prupe.8G144600, Prupe.8G144800, Prupe.8G145000, Prupe.8G145200, Prupe.8G145400, Prupe.8G145800, Prupe.8G145900, Prupe.8G146400, Prupe.8G146700, Prupe.8G147000, Prupe.8G147200, Prupe.8G147600, Prupe.8G148200, Prupe.8G148300, Prupe.8G148600, Prupe.8G149600, Prupe.8G150500,
Prupe.8G150600, Prupe.8G151300, Prupe.8G151400, Prupe.8G151500, Prupe.8G152100, Prupe.8G152200, Prupe.8G152500, Prupe.8G154600, Prupe.8G154700, Prupe.8G154800, Prupe.8G156500, Prupe.8G157100, Prupe.8G157600, Prupe.8G158800, Prupe.8G158900, Prupe.8G159400, Prupe.8G161200, Prupe.8G161700, Prupe.8G162100, Prupe.8G162700, Prupe.8G163300, Prupe.8G164800, Prupe.8G165100, Prupe.8G165200, Prupe.8G165800,
Prupe.8G165900, Prupe.8G167900, Prupe.8G169900, Prupe.8G170000, Prupe.8G171300, Prupe.8G171400, Prupe.8G173300, Prupe.8G173500, Prupe.8G173600, Prupe.8G173700, Prupe.8G177500, Prupe.8G179000, Prupe.8G179500, Prupe.8G179700, Prupe.8G179800, Prupe.8G180000, Prupe.8G181100, Prupe.8G181200, Prupe.8G181800, Prupe.8G181900, Prupe.8G182200, Prupe.8G182300, Prupe.8G182500, Prupe.8G184300, Prupe.8G184600,
Prupe.8G184700, Prupe.8G186400, Prupe.8G187600, Prupe.8G188300, Prupe.8G188400, Prupe.8G189000, Prupe.8G190600, Prupe.8G190900, Prupe.8G194000, Prupe.8G194100, Prupe.8G194800, Prupe.8G195000, Prupe.8G195400, Prupe.8G196700, Prupe.8G196900, Prupe.8G197400, Prupe.8G197600, Prupe.8G197900, Prupe.8G198000, Prupe.8G198700, Prupe.8G199600, Prupe.8G200300, Prupe.8G200400, Prupe.8G201400, Prupe.8G201500,
Prupe.8G201600, Prupe.8G202000, Prupe.8G203500, Prupe.8G204600, Prupe.8G205900, Prupe.8G206200, Prupe.8G206300, Prupe.8G206400, Prupe.8G207700, Prupe.8G207900, Prupe.8G208500, Prupe.8G209000, Prupe.8G209300, Prupe.8G209600, Prupe.8G209900, Prupe.8G210700, Prupe.8G211000, Prupe.8G211400, Prupe.8G211900, Prupe.8G215000, Prupe.8G215600, Prupe.8G216800, Prupe.8G217200, Prupe.8G217700, Prupe.8G217800,
Prupe.8G217900, Prupe.8G218100, Prupe.8G219100, Prupe.8G219700, Prupe.8G221000, Prupe.8G221400, Prupe.8G221600, Prupe.8G221700, Prupe.8G222000, Prupe.8G222100, Prupe.8G222600, Prupe.8G223300, Prupe.8G223700, Prupe.8G225000, Prupe.8G226800, Prupe.8G227600, Prupe.8G227900, Prupe.8G228600, Prupe.8G229900, Prupe.8G231500, Prupe.8G232700, Prupe.8G233000, Prupe.8G233400, Prupe.8G233800, Prupe.8G235600,
Prupe.8G236000, Prupe.8G236300, Prupe.8G236400, Prupe.8G236900, Prupe.8G237000, Prupe.8G237200, Prupe.8G237300, Prupe.8G238300, Prupe.8G238900, Prupe.8G239400, Prupe.8G239900, Prupe.8G240300, Prupe.8G240400, Prupe.8G240800, Prupe.8G241100, Prupe.8G241400, Prupe.8G243000, Prupe.8G243400, Prupe.8G243600, Prupe.8G245100, Prupe.8G246900, Prupe.8G247000, Prupe.8G247100, Prupe.8G247900, Prupe.8G248000,
Prupe.8G248300, Prupe.8G248600, Prupe.8G248700, Prupe.8G250300, Prupe.8G250600, Prupe.8G250900, Prupe.8G251800, Prupe.8G251900, Prupe.8G252200, Prupe.8G252800, Prupe.8G254900, Prupe.8G255000, Prupe.8G255200, Prupe.8G255800, Prupe.8G255900, Prupe.8G256700, Prupe.8G257000, Prupe.8G257100, Prupe.8G257400, Prupe.8G258800, Prupe.8G259200, Prupe.8G259300, Prupe.8G259700, Prupe.8G260100, Prupe.8G260200,
Prupe.8G260600, Prupe.8G261500, Prupe.8G261800, Prupe.8G262200, Prupe.8G262700, Prupe.8G263200, Prupe.8G263900, Prupe.8G264900, Prupe.8G265200, Prupe.8G265400, Prupe.8G265700, Prupe.8G266800, Prupe.8G266900, Prupe.8G267100, Prupe.8G267200, Prupe.8G267600, Prupe.8G267800, Prupe.8G268500, Prupe.8G268600, Prupe.8G269700, Prupe.8G269800, Prupe.8G270000, Prupe.8G270500, Prupe.8G271800, Prupe.8G271900,
Prupe.I000800, Prupe.I001500, Prupe.I002000, Prupe.I002400, Prupe.I003300, Prupe.I003600, Prupe.I004300, Prupe.I004400, Prupe.I004500, Prupe.I006000

Regulon: Prupe.5G173100 targets
